Regulon: Thecc1EG001212 targets
Species: Theobroma cacao
Database: PlantRegMap
Method: promoter scan with the factor's binding motif, no further support

Genes with the motif in their promoter (270):
Thecc1EG000255, Thecc1EG000324, Thecc1EG000590, Thecc1EG000946, Thecc1EG000950, Thecc1EG001141, Thecc1EG001897, Thecc1EG002123, Thecc1EG002333, Thecc1EG003328, Thecc1EG003333, Thecc1EG003855, Thecc1EG003980, Thecc1EG003981, Thecc1EG003987, Thecc1EG004046, Thecc1EG004062, Thecc1EG004384, Thecc1EG004385, Thecc1EG004549, Thecc1EG004568, Thecc1EG004686, Thecc1EG004892, Thecc1EG005000, Thecc1EG005033,
Thecc1EG005059, Thecc1EG005103, Thecc1EG005318, Thecc1EG005603, Thecc1EG005763, Thecc1EG005815, Thecc1EG005838, Thecc1EG006027, Thecc1EG006588, Thecc1EG006770, Thecc1EG006860, Thecc1EG007058, Thecc1EG007061, Thecc1EG007071, Thecc1EG007161, Thecc1EG007169, Thecc1EG007213, Thecc1EG007302, Thecc1EG007349, Thecc1EG007414, Thecc1EG007473, Thecc1EG007709, Thecc1EG007928, Thecc1EG008127, Thecc1EG008138,
Thecc1EG008318, Thecc1EG008340, Thecc1EG008881, Thecc1EG010075, Thecc1EG010512, Thecc1EG010524, Thecc1EG010737, Thecc1EG010761, Thecc1EG011238, Thecc1EG011358, Thecc1EG011478, Thecc1EG011541, Thecc1EG011643, Thecc1EG011665, Thecc1EG011709, Thecc1EG011802, Thecc1EG011815, Thecc1EG011884, Thecc1EG011885, Thecc1EG011893, Thecc1EG011950, Thecc1EG012220, Thecc1EG012767, Thecc1EG012861, Thecc1EG012921,
Thecc1EG013118, Thecc1EG013820, Thecc1EG014277, Thecc1EG014364, Thecc1EG014499, Thecc1EG014589, Thecc1EG014692, Thecc1EG014908, Thecc1EG014930, Thecc1EG015028, Thecc1EG015031, Thecc1EG015082, Thecc1EG015234, Thecc1EG015342, Thecc1EG015343, Thecc1EG015468, Thecc1EG015508, Thecc1EG015509, Thecc1EG015522, Thecc1EG015688, Thecc1EG015694, Thecc1EG015750, Thecc1EG015824, Thecc1EG015855, Thecc1EG015866,
Thecc1EG015898, Thecc1EG016206, Thecc1EG016319, Thecc1EG016347, Thecc1EG016478, Thecc1EG016778, Thecc1EG016897, Thecc1EG016900, Thecc1EG016924, Thecc1EG017331, Thecc1EG017333, Thecc1EG018190, Thecc1EG018364, Thecc1EG018914, Thecc1EG019447, Thecc1EG019982, Thecc1EG020205, Thecc1EG020406, Thecc1EG020635, Thecc1EG020636, Thecc1EG020744, Thecc1EG020871, Thecc1EG020956, Thecc1EG021105, Thecc1EG021387,
Thecc1EG021720, Thecc1EG021931, Thecc1EG021932, Thecc1EG022089, Thecc1EG022198, Thecc1EG022278, Thecc1EG022407, Thecc1EG022423, Thecc1EG022506, Thecc1EG022528, Thecc1EG022621, Thecc1EG023671, Thecc1EG023785, Thecc1EG024064, Thecc1EG024145, Thecc1EG024241, Thecc1EG024578, Thecc1EG024626, Thecc1EG025002, Thecc1EG025022, Thecc1EG025054, Thecc1EG025125, Thecc1EG025156, Thecc1EG025263, Thecc1EG025763,
Thecc1EG025808, Thecc1EG026186, Thecc1EG026187, Thecc1EG026343, Thecc1EG026619, Thecc1EG026651, Thecc1EG026743, Thecc1EG026744, Thecc1EG026758, Thecc1EG026904, Thecc1EG027161, Thecc1EG027265, Thecc1EG027293, Thecc1EG027352, Thecc1EG027509, Thecc1EG027550, Thecc1EG027787, Thecc1EG027789, Thecc1EG027848, Thecc1EG028329, Thecc1EG028445, Thecc1EG028713, Thecc1EG028736, Thecc1EG028755, Thecc1EG028778,
Thecc1EG029078, Thecc1EG029373, Thecc1EG029437, Thecc1EG029808, Thecc1EG029960, Thecc1EG030076, Thecc1EG030142, Thecc1EG030434, Thecc1EG030435, Thecc1EG030447, Thecc1EG030737, Thecc1EG030790, Thecc1EG030851, Thecc1EG030872, Thecc1EG031184, Thecc1EG031368, Thecc1EG031418, Thecc1EG031420, Thecc1EG031735, Thecc1EG031772, Thecc1EG032005, Thecc1EG032189, Thecc1EG032303, Thecc1EG032351, Thecc1EG032364,
Thecc1EG033346, Thecc1EG033347, Thecc1EG033585, Thecc1EG033736, Thecc1EG033853, Thecc1EG033915, Thecc1EG034314, Thecc1EG034522, Thecc1EG034713, Thecc1EG034726, Thecc1EG034727, Thecc1EG034974, Thecc1EG035208, Thecc1EG035348, Thecc1EG036204, Thecc1EG036224, Thecc1EG036292, Thecc1EG036359, Thecc1EG036480, Thecc1EG036773, Thecc1EG036964, Thecc1EG037196, Thecc1EG037289, Thecc1EG037637, Thecc1EG037684,
Thecc1EG037693, Thecc1EG038327, Thecc1EG038745, Thecc1EG038810, Thecc1EG039407, Thecc1EG039796, Thecc1EG039837, Thecc1EG040742, Thecc1EG040955, Thecc1EG040985, Thecc1EG041114, Thecc1EG041171, Thecc1EG041218, Thecc1EG041515, Thecc1EG041516, Thecc1EG041673, Thecc1EG041879, Thecc1EG041892, Thecc1EG041942, Thecc1EG041984, Thecc1EG042047, Thecc1EG042253, Thecc1EG042331, Thecc1EG042423, Thecc1EG042467,
Thecc1EG042587, Thecc1EG042590, Thecc1EG042815, Thecc1EG042912, Thecc1EG043081, Thecc1EG043265, Thecc1EG043359, Thecc1EG043423, Thecc1EG043683, Thecc1EG043966, Thecc1EG044134, Thecc1EG044307, Thecc1EG045335, Thecc1EG045402, Thecc1EG045615, Thecc1EG046409, Thecc1EG046412, Thecc1EG046853, Thecc1EG046884, Thecc1EG046941
